Nitrogen metabolism - Phasianus colchicus (Ring-necked pheasant)
KEGG pathway pcoc00910
Organism: Phasianus colchicus (Ring-necked pheasant) (Eukaryotes > Animals > Birds > Galliformes)
Genes are placed on KEGG's reference pathway by orthology. The organism may not use every step.
Class: Metabolism > Energy metabolism

The biological process of the nitrogen cycle is a complex interplay among different microorganisms catalyzing different reactions, where nitrogen is found in various oxidation states ranging from +5 in nitrate to -3 in ammonia. The core nitrogen cycle involves four reduction pathways and two oxidation pathways. Nitrogen fixation is the process of reducing atmospheric molecular nitrogen to ammonia, a biologically useful reduced form incorporated into amino acids and other vital compounds. The ability of fixing atmospheric nitrogen by the nitrogenase enzyme complex is present in restricted prokaryotes (diazotrophs). The other reduction pathways are assimilatory nitrate reduction and dissimilatory nitrate reduction both for conversion to ammonia, and denitrification. Denitrification is a respiration in which nitrate or nitrite is reduced as a terminal electron acceptor under low oxygen or anoxic conditions, producing gaseous nitrogen compounds (N2, NO and N2O) to the atmosphere. The two oxidation pathways are nitrification and anaerobic ammonium oxidation (anammox). Nitrification is the oxidation of ammonia (NH3) with oxygen into nitrite followed by the oxidation of nitrite into nitrate. The first step is performed by ammonia-oxidizing microorganisms (e.g., Nitrosomonas and Nitrosococcus) and the second step by nitrite-oxidizing microorganisms (e.g., Nitrobacter). Anammox is a biochemical process of oxidizing ammonium (NH4+) into dinitrogen gas (N2) using nitrite as an electron acceptor. It occurs in the anammoxosome, a membrane bound compartment inside the cytoplasm, of anammox bacteria (e.g., Planctomycetes).

## Reactions
  Ammonia => Carbamoyl phosphate. 2 ATP + Ammonia + CO2 + H2O <=> 2 ADP + Orthophosphate + Carbamoyl phosphate (R00149, EC 6.3.4.16). Catalysed by carbamoyl-phosphate synthase (ammonia): CPS1 (116235914).
  Ammonia => L-Glutamine. ATP + L-Glutamate + Ammonia <=> ADP + Orthophosphate + L-Glutamine (R00253, EC 6.3.1.2). Catalysed by glutamine synthetase: GLUL (116230460), 116234160.
  L-Glutamate <=> Ammonia. L-Glutamate + NAD+ + H2O <=> 2-Oxoglutarate + Ammonia + NADH + H+ (R00243, EC 1.4.1.3). Catalysed by glutamate dehydrogenase (NAD(P)+): GLUD1 (116234708).
  L-Glutamate <=> Ammonia. L-Glutamate + NADP+ + H2O <=> 2-Oxoglutarate + Ammonia + NADPH + H+ (R00248, EC 1.4.1.3). Catalysed by glutamate dehydrogenase (NAD(P)+): GLUD1.
  CO2 => HCO3-. HCO3- + H+ <=> CO2 + H2O (R10092, EC 4.2.1.1). Catalysed by carbonic anhydrase: 116227578, CA3 (116227580), 116227581, 116228318, CA9 (116239688), CA14 (116240868), CA8 (116242173), CA6 (116242485), CA7 (116243870), CA5A (116243947), CA12 (116244605); carbonic anhydrase 2: 116227582; carbonic anhydrase 4: CA4 (116227949).
